Pathway: Nitrogen metabolism - Aeromonas rivipollensis
KEGG pathway arv00910
Organism: Aeromonas rivipollensis (Prokaryotes > Bacteria > other Gammaproteobacteria > Aeromonas)
The steps and any description are KEGG's general ones. This genome's genes are matched to them by orthology.
Class: Metabolism > Energy metabolism

## Dissimilatory nitrate reduction, nitrate => ammonia (module M00530, complete in this genome)
(1) Nitrate => Nitrite. Nitrite + Acceptor + H2O <=> Nitrate + Reduced acceptor (R00798, EC 1.7.99.-). Catalysed by assimilatory nitrate reductase catalytic subunit: C7N77_20275; nitrate reductase (cytochrome): C7N77_17910; nitrate reductase (cytochrome), electron transfer subunit: C7N77_17895. Alternatively: 2 Ferrocytochrome + Nitrate <=> 2 Ferricytochrome + Nitrite + H2O (R03071, EC 1.9.6.1). Catalysed by nitrate reductase (cytochrome): C7N77_17910.
(2) Nitrite => Ammonia. Ammonia + 3 NAD+ + 2 H2O <=> Nitrite + 3 NADH + 3 H+ (R00787, EC 1.7.1.15). Catalysed by nitrite reductase (NADH) large subunit: C7N77_20245, C7N77_05155; nitrite reductase (NADH) small subunit: nirD (C7N77_20240), nirD (C7N77_05150). Alternatively: Ammonia + 2 H2O + 6 Ferricytochrome c <=> Nitrite + 6 Ferrocytochrome c + 6 H+ (R05712, EC 1.7.2.2). Catalysed by nitrite reductase (cytochrome c-552): nrfA (C7N77_13215).

## Further reactions
Carbamoyl phosphate => Carbamate. ATP + Carbamate <=> ADP + Carbamoyl phosphate (R01395, EC 2.7.2.2). Catalysed by carbamate kinase: arcC (C7N77_05300).
Ammonia => L-Glutamine. ATP + L-Glutamate + Ammonia <=> ADP + Orthophosphate + L-Glutamine (R00253, EC 6.3.1.2). Catalysed by glutamine synthetase: glnA (C7N77_03185), C7N77_05050.
L-Glutamate <=> Ammonia. L-Glutamate + NAD+ + H2O <=> 2-Oxoglutarate + Ammonia + NADH + H+ (R00243, EC 1.4.1.2). Catalysed by glutamate dehydrogenase: C7N77_14075.
L-Glutamate <=> Ammonia. L-Glutamate + NADP+ + H2O <=> 2-Oxoglutarate + Ammonia + NADPH + H+ (R00248, EC 1.4.1.13, 1.4.1.4). Catalysed by glutamate dehydrogenase (NADP+): C7N77_17720; glutamate synthase (NADPH) small chain: C7N77_11980.
L-Glutamine => L-Glutamate. 2 L-Glutamate + NADP+ <=> L-Glutamine + 2-Oxoglutarate + NADPH + H+ (R00114, EC 1.4.1.13). Catalysed by glutamate synthase (NADPH) small chain: C7N77_11980.
CO2 => HCO3-. HCO3- + H+ <=> CO2 + H2O (R10092, EC 4.2.1.1). Catalysed by carbonic anhydrase: C7N77_02665; carbonic anhydrase: C7N77_20225.
Hydroxylamine => Ammonia. Ammonia + NAD+ + H2O <=> Hydroxylamine + NADH + H+ (R00143, EC 1.7.99.1). Catalysed by hydroxylamine reductase: C7N77_08890.
2-Nitropropane => Nitrite. Ethylnitronate + Oxygen + Reduced FMN <=> Acetaldehyde + Nitrite + FMN + H2O (R00025, EC 1.13.12.16). Catalysed by nitronate monooxygenase: C7N77_00185.

## Other genes on the map
C7N77_20260: nitrate ABC transporter substrate-binding protein [K15576]
C7N77_20255: nitrate ABC transporter permease [K15577]
C7N77_20250: nitrate ABC transporter ATP-binding protein [K15578; EC 7.3.2.4]

## Modules complete in this genome
Dissimilatory nitrate reduction, nitrate => ammonia (M00530)
